Organism: Solanum lycopersicum
Source: MapMan bin assignment (MapMan store resource 539)

Genes assigned to this bin (4):
LOC101246256 LOC101268144 LOC101256978 LOC101245956

MapMan bin: Protein biosynthesis > ribosome biogenesis > large ribosomal subunit (LSU) > LSU proteome > component eL8
Identifier: 17.1.2.1.8
Parent bin: Protein biosynthesis > ribosome biogenesis > large ribosomal subunit (LSU) > LSU proteome
